Organism: Populus trichocarpa
Source: MapMan bin assignment (PLAZA 5.0)

Genes assigned to this bin (2):
- LOC7484014 (uncharacterized LOC7484014)
- LOC7473620 (uncharacterized LOC7473620)

MapMan bin: RNA processing > RNA surveillance > exosome complex > EXO9 core complex > component RRP43
Identifier: 16.4.1.1.4
Parent bin: RNA processing > RNA surveillance > exosome complex > EXO9 core complex
